CABP2
Organism: Homo sapiens
Evidence: text mining, prediction, high-throughput screens or automatic expansion of pathway diagrams; not curated as such by hand
Identifier: Q9NPB3
Protein name: Calcium-binding protein 2

Text-mined or predicted regulation:
1. Transcription factors without a cited paper, each regulates transcription of CABP2: CEBPA, CTCF, EGR1, FOS, FOXA1, TFAP2C [PAZAR, DoRothEA confidence D]